MapMan bin: Protein biosynthesis > translation elongation > eEF1 aminoacyl-tRNA binding factor activity > eEF1B eEF1A-GDP-recycling complex
Species: Selaginella moellendorffii
Database: MapMan bin assignment (PLAZA 5.0)
Identifier: 17.5.1.2
Parent bin: Protein biosynthesis > translation elongation > eEF1 aminoacyl-tRNA binding factor activity
Child terms with annotated genes: Protein biosynthesis > translation elongation > eEF1 aminoacyl-tRNA binding factor activity > eEF1B eEF1A-GDP-recycling complex > component eEF1B-beta/-delta (1); Protein biosynthesis > translation elongation > eEF1 aminoacyl-tRNA binding factor activity > eEF1B eEF1A-GDP-recycling complex > component eEF1B-gamma (1)

Protein biosynthesis > translation elongation > eEF1 aminoacyl-tRNA binding factor activity > eEF1B eEF1A-GDP-recycling complex > component eEF1B-beta/-delta (1):
- SMO114G0001

Protein biosynthesis > translation elongation > eEF1 aminoacyl-tRNA binding factor activity > eEF1B eEF1A-GDP-recycling complex > component eEF1B-gamma (1):
SMO147G0278
